MapMan bin: Protein homeostasis > ubiquitin-proteasome system > membrane-associated protein degradation > ER-associated protein degradation (ERAD)
Species: Oryza sativa Japonica Group
Database: MapMan bin assignment (MapMan store resource 541)
Identifier: 19.2.4.2
Parent bin: Protein homeostasis > ubiquitin-proteasome system > membrane-associated protein degradation
Child terms with annotated genes: Protein homeostasis > ubiquitin-proteasome system > membrane-associated protein degradation > ER-associated protein degradation (ERAD) > HRD1 E3 ubiquitin ligase complex (7); Protein homeostasis > ubiquitin-proteasome system > membrane-associated protein degradation > ER-associated protein degradation (ERAD) > substrate extraction (3); Protein homeostasis > ubiquitin-proteasome system > membrane-associated protein degradation > ER-associated protein degradation (ERAD) > substrate processing (4); Protein homeostasis > ubiquitin-proteasome system > membrane-associated protein degradation > ER-associated protein degradation (ERAD) > delivery to proteasome (9)

Protein homeostasis > ubiquitin-proteasome system > membrane-associated protein degradation > ER-associated protein degradation (ERAD) > HRD1 E3 ubiquitin ligase complex (7):
LOC9268424 LOC4339013 LOC4340826 LOC4332310 LOC4336920 LOC4327386 LOC4334096

Protein homeostasis > ubiquitin-proteasome system > membrane-associated protein degradation > ER-associated protein degradation (ERAD) > substrate extraction (3):
- LOC4338013 (derlin-1-like)
- LOC4334809 (derlin-2-like)
- LOC4336208 (plant UBX domain-containing protein 1)

Protein homeostasis > ubiquitin-proteasome system > membrane-associated protein degradation > ER-associated protein degradation (ERAD) > substrate processing (4):
LOC4346169, LOC4342300, LOC4343301, LOC4333165

Protein homeostasis > ubiquitin-proteasome system > membrane-associated protein degradation > ER-associated protein degradation (ERAD) > delivery to proteasome (9):
LOC4331510, LOC4328632, LOC4347014, LOC4328500, LOC4349264, LOC4337186, LOC4340699, LOC4345632, LOC_Os08g21630
